A KEGG organism pathway
Organism: Mannheimia succiniciproducens (Prokaryotes > Bacteria > other Gammaproteobacteria > Basfia)
Projected from a reference pathway through KEGG orthologs, so not all of it need apply to this organism.

Genes:
  mfd (MS0216): Mfd protein [K03723; EC 5.6.2.4]
  uvrA (MS0586): UvrA protein [K03701]
  uvrB (MS1371): UvrB protein [K03702]
  uvrC (MS0937): UvrC protein [K03703]
  uvrD (MS1368): UvrD protein [K03657; EC 5.6.2.4]
  polA (MS0225): PolA protein [K02335; EC 2.7.7.7]
  lig (MS1766): Lig protein [K01972; EC 6.5.1.2]

The pathway described above: Nucleotide excision repair - Mannheimia succiniciproducens
KEGG pathway msu03420
Class: Genetic Information Processing > Replication and repair

Nucleotide excision repair (NER) is a mechanism to recognize and repair bulky DNA damage caused by compounds, environmental carcinogens, and exposure to UV-light. In humans hereditary defects in the NER pathway are linked to at least three diseases: xeroderma pigmentosum (XP), Cockayne syndrome (CS), and trichothiodystrophy (TTD). The repair of damaged DNA involves at least 30 polypeptides within two different sub-pathways of NER known as transcription-coupled repair (TCR-NER) and global genome repair (GGR-NER). TCR refers to the expedited repair of lesions located in the actively transcribed strand of genes by RNA polymerase II (RNAP II). In GGR-NER the first step of damage recognition involves XPC-hHR23B complex together with XPE complex (in prokaryotes, uvrAB complex). The following steps of GGR-NER and TCR-NER are similar.
